Glutamate metabolism in Leptospirillum ferrooxidans C2 3
Subsystem of EMBL GEMs Leptospirillum ferrooxidans C2 3, a genome-scale metabolic model of Leptospirillum ferrooxidans C2 3. It holds 3 reactions and 3 genes.
The model file names no subsystems; reactions are grouped by the subsystem or pathway that their identifiers have in BiGG, VMH, KEGG or MetaCyc, so a group may be only a fragment of its pathway.

1. Glutamine synthetase, EC 6.3.1.2
   ATP + L-Glutamate + Ammonium → ADP + L-Glutamine + H+ + Phosphate  (cytosol)
   Genes: WP_014448934.1

2. Glutaminase, EC 6.3.5.5
   L-Glutamine + H2O → L-Glutamate + Ammonium  (cytosol)
   Genes: WP_014448539.1

3. Glutamate Decarboxylase, EC 4.1.1.15
   L-Glutamate + H+ → 4-Aminobutanoate + CO2  (cytosol)
   Genes: WP_014449145.1

Genes: WP_014448934.1, WP_014449145.1, WP_014448539.1